MapMan bin: Nutrient uptake > sulfur assimilation
Species: Brassica napus
Database: MapMan bin assignment (PLAZA 5.0)
Identifier: 25.2
Parent bin: Nutrient uptake
Child terms with annotated genes: Nutrient uptake > sulfur assimilation > sulfate assimilation (41); Nutrient uptake > sulfur assimilation > sulfite detoxification (4)

Nutrient uptake > sulfur assimilation > sulfate assimilation (41):
- A01p41670
- A03p45270
- A03p65790
- C08p19810
- C02p40230
- A01p23000
- A03p53180
- C02p44260
- A03p67470
- A01p13370
- C07p62770
- C09p72200
- C09p12460
- C03p56120
- C01p16090
- C01p28590
- C05p18470
- C03p59570
- C04p28100
- A09p10490
- A03p43020
- C09p33300
- A06p16130
- A05p25820
- A05p43480
- C03p44270
- C03p52830
- C07p26310
- C01p00930
- A06p32900
- A10p31510
- A03p36630
- A06p47710
- C05p40210
- A01p00820
- A09p26210
- C07p51550
- A08p23190
- C09p10870
- A08p29600
- C03p78550

Nutrient uptake > sulfur assimilation > sulfite detoxification (4):
A02p30850, A06p11420, C02p48410, C05p13540
